Organism: Olea europaea
Source: MapMan bin assignment (PLAZA 5.0)

Genes assigned to this bin (2):
- Oeu036349.1
- Oeu057690.3

MapMan bin: DNA damage response > homologous recombination repair (HR) > BRCC DNA-damage response complex > component NBA1
Identifier: 14.3.2.5
Parent bin: DNA damage response > homologous recombination repair (HR) > BRCC DNA-damage response complex
